# Fructose and mannose metabolism - Candidatus Ornithobacterium hominis
KEGG pathway ohm00051
Organism: Candidatus Ornithobacterium hominis (Prokaryotes > Bacteria > Bacteroidota > Ornithobacterium)
Projected from a reference pathway through KEGG orthologs, so not all of it need apply to this organism.
Only part of this genome's gene assignments is listed here.
Class: Metabolism > Carbohydrate metabolism

GDP-Man biosynthesis, Fru-6P => GDP-Man (module M01000, complete in this genome):
1) D-Fructose 6-phosphate <=> D-Mannose 6-phosphate. D-Mannose 6-phosphate <=> D-Fructose 6-phosphate (R00772, EC 5.3.1.8). Catalysed by mannose-6-phosphate isomerase: manA (MSHRCOH1_02490).
2) D-Mannose 6-phosphate <=> D-Mannose 1-phosphate (R01818, EC 5.4.2.8). Catalysed by phosphomannomutase: glmM (MSHRCOH1_05605).
3) D-Mannose 1-phosphate => GDP-mannose. GTP + D-Mannose 1-phosphate <=> Diphosphate + GDP-mannose (R00885, EC 2.7.7.13). Catalysed by mannose-1-phosphate guanylyltransferase: rfbM (MSHRCOH1_00040).

Further reactions:
D-Fructose 6-phosphate => D-Fructose 1,6-bisphosphate. ATP + D-Fructose 6-phosphate <=> ADP + D-Fructose 1,6-bisphosphate (R00756, EC 2.7.1.11). Catalysed by 6-phosphofructokinase 1: pfkA (MSHRCOH1_04520).
D-Fructose 1,6-bisphosphate <=> D-Glyceraldehyde 3-phosphate. D-Fructose 1,6-bisphosphate <=> Glycerone phosphate + D-Glyceraldehyde 3-phosphate (R01068, EC 4.1.2.13). Catalysed by fructose-bisphosphate aldolase, class II: fbaA (MSHRCOH1_07970).
D-Glyceraldehyde 3-phosphate <=> Glycerone phosphate (R01015, EC 5.3.1.1). Catalysed by triosephosphate isomerase (TIM): tpiA (MSHRCOH1_06170).
D-Fructose 1-phosphate <=> Glycerone phosphate + D-Glyceraldehyde (R02568, EC 4.1.2.13). Catalysed by fructose-bisphosphate aldolase, class II: fbaA.
D-Allose 6-phosphate <=> D-Allulose 6-phosphate (R09030, EC 5.3.1.6). Catalysed by ribose 5-phosphate isomerase B: rpiB (MSHRCOH1_00085).

Modules complete in this genome:
GDP-Man biosynthesis, Fru-6P => GDP-Man (M01000)
